L-threonine degradation via oxydo-reductase pathway in Aureibaculum marinum

Class: Amino-acid degradation. Proteins placed by automatic annotation (unreviewed entries).

Sub-pathway: glycine from L-threonine
Step 2 of 2: glycine C-acetyltransferase (EC 2.3.1.29). Genes: kbl (EGM88_09385, A0A3N4NPX2)
  glycine + acetyl-CoA = (2S)-2-amino-3-oxobutanoate + CoA [RHEA:20736]
